MapMan bin: Protein modification > phosphorylation > TKL protein kinase superfamily > LRR-XIII protein kinase families > protein kinase (LRR-XIIIb)
Species: Carica papaya
Database: MapMan bin assignment (PLAZA 5.0)
Identifier: 18.4.1.13.2
Parent bin: Protein modification > phosphorylation > TKL protein kinase superfamily > LRR-XIII protein kinase families

Genes assigned to this bin (2):
- Cpa.g.sc126.17
- Cpa.g.sc3.259
